# BnaC07g33430D targets

Organism: Brassica napus
Source: PlantRegMap
Method: promoter motif matches that lie in conserved elements or pass the FunTFBS conservation filter

Targets with a functional binding site (FunTFBS) (25):
BnaA07g02010D BnaC09g43790D BnaC02g13430D BnaC06g35430D BnaC07g28210D BnaCnng71830D BnaAnng07430D BnaC03g01010D BnaC06g32030D BnaA07g31610D BnaA10g10090D BnaA04g02540D BnaC02g36390D BnaCnng24910D BnaA07g39090D BnaA04g22170D BnaA02g24280D BnaC07g28220D BnaC09g12600D BnaC06g34040D BnaC01g00380D BnaC04g41690D BnaC07g03450D BnaA09g45680D BnaAnng29310D
